Cell wall organisation > cell wall proteins > expansin activities > alpha-like-class expansin
Ananas comosus, MapMan bin assignment (PLAZA 5.0)

Identifier: 21.4.2.2
Parent bin: Cell wall organisation > cell wall proteins > expansin activities

Genes assigned to this bin (1):
- LOC109726977 (expansin-like A2)
